Protein glycosylation in Novosphingobium resinovorum

Class: Protein modification. Proteins placed by automatic annotation (unreviewed entries).

Other members. Genes: BES08_08030 (A0A1D8A3N3)
